Pathway: Chlorocyclohexane and chlorobenzene degradation - Tatumella citrea
KEGG pathway tci00361
Organism: Tatumella citrea (Prokaryotes > Bacteria > Enterobacteria > Tatumella)
The steps and any description are KEGG's general ones. This genome's genes are matched to them by orthology.
Class: Metabolism > Xenobiotics biodegradation and metabolism

## Reactions
- 2,5-Dichloro-carboxymethylenebut-2-en-4-olide => 2,5-Dichloro-4-oxohex-2-enedioate. 2,5-Dichloro-carboxymethylenebut-2-en-4-olide + H2O <=> 2,5-Dichloro-4-oxohex-2-enedioate (R06835, EC 3.1.1.45). Catalysed by carboxymethylenebutenolidase: A7K98_18570.
- Chloroacetic acid => Glycolate. Chloroacetic acid + H2O <=> Glycolate + Hydrochloric acid (R05287, EC 3.8.1.3). Catalysed by haloacetate dehalogenase: A7K98_05705.
- cis-2-Chloro-4-carboxymethylenebut-2-en-1,4-olide => 2-Chloromaleylacetate. cis-2-Chloro-4-carboxymethylenebut-2-en-1,4-olide + H2O <=> 2-Chloromaleylacetate (R05511, EC 3.1.1.45). Catalysed by carboxymethylenebutenolidase: A7K98_18570.
- trans-4-Carboxymethylenebut-2-en-4-olide => 2-Maleylacetate. trans-4-Carboxymethylenebut-2-en-4-olide + H2O <=> 2-Maleylacetate (R06838, EC 3.1.1.45). Catalysed by carboxymethylenebutenolidase: A7K98_18570.
- cis-4-Carboxymethylenebut-2-en-4-olide => 2-Maleylacetate. cis-4-Carboxymethylenebut-2-en-4-olide + H2O <=> 2-Maleylacetate (R03893, EC 3.1.1.45). Catalysed by carboxymethylenebutenolidase: A7K98_18570.
- Protoanemonin => cis-Acetylacrylate. Protoanemonin + H2O <=> cis-Acetylacrylate (R05510, EC 3.1.1.45). Catalysed by carboxymethylenebutenolidase: A7K98_18570.
- 2,3,5-Trichlorodienelactone => 2,3,5-Trichloromaleylacetate. 2,3,5-Trichlorodienelactone + H2O <=> 2,3,5-Trichloromaleylacetate (R09136, EC 3.1.1.45). Catalysed by carboxymethylenebutenolidase: A7K98_18570.

## Compounds on the reference map, across all species
CO2; Succinate; Catechol; Phenol; Glycolate; Hydroquinone; 2-Hydroxymuconate semialdehyde; Benzene; 4-Chlorophenol; 2-Maleylacetate; 4-Chlorocatechol; Pentachlorophenol; 2,4-Dichlorophenol; Benzene-1,2,4-triol; 3,5-Dichlorocatechol; Tetrachlorohydroquinone; 2-Chloro-cis,cis-muconate; 3-Chloro-cis,cis-muconate; 2,4-Dichlorophenoxyacetate; 2,4-Dichloro-cis,cis-muconate; cis-1,2-Dihydrobenzene-1,2-diol; cis-4-Carboxymethylenebut-2-en-4-olide; 2-Chloro-2,5-dihydro-5-oxofuran-2-acetate; cis-2-Chloro-4-carboxymethylenebut-2-en-1,4-olide; trans-2-Chloro-4-carboxymethylenebut-2-en-1,4-olide; 3-Chlorocatechol; 6-Chlorobenzene-1,2,4-triol; 2-Chloromaleylacetate; 1,2,4-Trichlorobenzene; gamma-Pentachlorocyclohexene; 1,3,4,6-Tetrachloro-1,4-cyclohexadiene; 2,4,5-Trichloro-2,5-cyclohexadiene-1-ol; 2,5-Dichloro-2,5-cyclohexadiene-1,4-diol; 2,5-Dichlorohydroquinone; Chlorohydroquinone; 2,5-Dichlorophenol; cis,cis-4-Hydroxymuconic semialdehyde; Chloroacetic acid; beta-1,2,3,4,5,6-Hexachlorocyclohexane; delta-3,4,5,6-Tetrachlorocyclohexene; Chlorobenzene; Lindane; 4-Chlorophenoxyacetate; 5-Chloro-2-hydroxymuconic semialdehyde; Protoanemonin; cis-Acetylacrylate; 1,4-Dichlorobenzene; 3,6-Dichloro-cis-1,2-dihydroxycyclohexa-3,5-diene; 3,6-Dichlorocatechol; 2,5-Dichloro-cis,cis-muconate; 2,6-Dichlorophenol; 2,6-Dichlorohydroquinone; 2,4,6-Trichlorophenol; 2,3,6-Trichlorohydroquinone; 2,4,5-Trichlorophenoxyacetic acid; 2,4,5-Trichlorophenol; 5-Chloro-1,2,4-trihydroxybenzene; 2-Hydroxy-1,4-benzoquinone; 5,6-Dichloro-1,3-cyclohexadiene; 3,4,6-Trichlorocatechol; 3,4,6-Trichloro-cis-1,2-dihydroxycyclohexa-3,5-diene; 2,3,5-Trichloro-cis,cis-muconate; 2,5-Dichloro-carboxymethylenebut-2-en-4-olide; 2,5-Dichloro-4-oxohex-2-enedioate; 2-Chloro-3-oxoadipate; 3-Chloro-cis-1,2-dihydroxycyclohexa-3,5-diene; trans-4-Carboxymethylenebut-2-en-4-olide; 2,4-Dichloroaniline; 4-Chloroaniline; beta-2,3,4,5,6-Pentachlorocyclohexanol; beta-2,3,5,6-Tetrachloro-1,4-cyclohexanediol; 3-Chloro-2-hydroxymuconic semialdehyde; 1,2,3,4-Tetrachlorobenzene; cis-Chlorobenzene dihydrodiol; Tetrachlorocatechol; Tetrachloro-cis,cis-muconate; 2,3,5-Trichlorodienelactone; 2,3,5-Trichloromaleylacetate; 2,4-Dichloro-3-oxoadipate; Chloranil; 2,6-Dichloro-p-benzoquinone; 2,5-Dichloro-p-benzoquinone; 5-Chloro-2-hydroxy-p-benzoquinone

## Related pathways
- Citrate cycle (TCA cycle); Benzoate degradation; Glyoxylate and dicarboxylate metabolism
